Propanoate metabolism - Ligilactobacillus agilis
KEGG pathway lagl00640
Organism: Ligilactobacillus agilis (Prokaryotes > Bacteria > Bacilli > Ligilactobacillus)
The steps and any description are KEGG's general ones. This genome's genes are matched to them by orthology.
Class: Metabolism > Carbohydrate metabolism

Reactions
- (Z)-But-2-ene-1,2,3-tricarboxylate <=> (2S,3R)-3-Hydroxybutane-1,2,3-tricarboxylate. (2S,3R)-3-Hydroxybutane-1,2,3-tricarboxylate <=> (Z)-But-2-ene-1,2,3-tricarboxylate + H2O (R04425, EC 4.2.1.99). Catalysed by aconitate hydratase A / 2-methylisocitrate dehydratase: BEN83_08375.
- Propanoyl phosphate <=> Propanoyl-CoA. Propanoyl-CoA + Orthophosphate <=> Propanoyl phosphate + CoA (R00921, EC 2.3.1.8). Catalysed by phosphate acetyltransferase: BEN83_00995.
- 2-Oxobutanoate <=> Propanoyl-CoA. 2-Oxobutanoate + CoA <=> Propanoyl-CoA + Formate (R06987, EC 2.3.1.54). Catalysed by formate C-acetyltransferase: BEN83_01260.
- Enzyme N6-(dihydrolipoyl)lysine => Enzyme N6-(lipoyl)lysine. Enzyme N6-(dihydrolipoyl)lysine + NAD+ <=> Enzyme N6-(lipoyl)lysine + NADH + H+ (R07618, EC 1.8.1.4). Catalysed by dihydrolipoyl dehydrogenase: BEN83_09935.
- Propanoate <=> Propanoyl phosphate. ATP + Propanoate <=> ADP + Propanoyl phosphate (R01353, EC 2.7.2.1). Catalysed by acetate kinase: BEN83_02145, BEN83_07985, BEN83_09360.
- Acetyl-CoA => Malonyl-CoA. ATP + Acetyl-CoA + HCO3- <=> ADP + Orthophosphate + Malonyl-CoA (R00742, EC 6.4.1.2). Catalysed by acetyl-CoA carboxylase, biotin carboxylase subunit: BEN83_06340; acetyl-CoA carboxylase carboxyl transferase subunit alpha: BEN83_06330; acetyl-CoA carboxylase carboxyl transferase subunit beta: BEN83_06335; acetyl-CoA carboxylase biotin carboxyl carrier protein: BEN83_06350.
- 2-Hydroxybutanoic acid <=> 2-Oxobutanoate. 2-Hydroxybutanoic acid + NAD+ <=> 2-Oxobutanoate + NADH + H+ (R01000, EC 1.1.1.27). Catalysed by L-lactate dehydrogenase: BEN83_00160, BEN83_07615.
